# Limonene and pinene degradation - Capsulimonas corticalis
KEGG pathway ccot00903
Organism: Capsulimonas corticalis (Prokaryotes > Bacteria > Armatimonadota > Capsulimonas)
Genes are placed on KEGG's reference pathway by orthology. The organism may not use every step.
Class: Metabolism > Metabolism of terpenoids and polyketides

## Reactions
- (3S,6R)-6-Isopropenyl-3-methyl-2-oxo-oxepanone => (5R)-6-Hydroxy-5-isopropenyl-2-methylhexanoate. (3S,6R)-6-Isopropenyl-3-methyl-2-oxo-oxepanone + H2O <=> (5R)-6-Hydroxy-5-isopropenyl-2-methylhexanoate (R06391, EC 3.1.1.83). Catalysed by epsilon-lactone hydrolase: CCAX7_55800.
- (4R,7R)-4-Isopropenyl-7-methyl-2-oxo-oxepanone => (3R)-6-Hydroxy-3-isopropenyl-heptanoate. (4R,7R)-4-Isopropenyl-7-methyl-2-oxo-oxepanone + H2O <=> (3R)-6-Hydroxy-3-isopropenyl-heptanoate (R06390, EC 3.1.1.83). Catalysed by epsilon-lactone hydrolase: CCAX7_55800.
- (3S,6S)-6-Isopropenyl-3-methyl-2-oxo-oxepanone => (5S)-6-Hydroxy-5-isopropenyl-2-methylhexanoate. (3S,6S)-6-Isopropenyl-3-methyl-2-oxo-oxepanone + H2O <=> (5S)-6-Hydroxy-5-isopropenyl-2-methylhexanoate (R06393, EC 3.1.1.83). Catalysed by epsilon-lactone hydrolase: CCAX7_55800.
- (4S,7R)-4-Isopropenyl-7-methyl-2-oxo-oxepanone => (3S)-6-Hydroxy-3-isopropenyl-heptanoate. (4S,7R)-4-Isopropenyl-7-methyl-2-oxo-oxepanone + H2O <=> (3S)-6-Hydroxy-3-isopropenyl-heptanoate (R06392, EC 3.1.1.83). Catalysed by epsilon-lactone hydrolase: CCAX7_55800.
